Organism: Paenibacillus crassostreae. Proteins placed by automatic annotation (unreviewed entries).

Sub-pathway: dUMP from dCTP (dUTP route)
Step 2 of 2: dUTP diphosphatase (EC 3.6.1.23). Genes: dut (PNBC_04635, A0A167FLS3)
  dUTP + H2O = dUMP + diphosphate + H(+) [RHEA:10248]

Pathway: dUMP biosynthesis (pyrimidine metabolism) in Paenibacillus crassostreae.
